Exchange and demand reactions in Clostridium felsineum DSM 794
Subsystem of EMBL GEMs Clostridium felsineum DSM 794, a genome-scale metabolic model of Clostridium felsineum DSM 794. It holds 177 reactions.

Boundary reactions, extracellular space, both ways: D-Glucose; H2O; H+; 2 Hydroxymethyl phenol; 2-Phosphoglycolate; L-Leucine; 3'-AMP; 3'-cmp; 3'-GMP; 3'-UMP; 4-Aminobenzoate; 4-Hydroxybenzaldehyde; Chloride; L-alanine-D-glutamate-meso-2,6-diaminoheptanedioate-D-alanine; 5-Methylthio-D-ribose; Dextrin; Starch; L-Arabinose; L Arabinitol; Acetoacetate; Acetaldehyde; Acetate; Choline; Phosphate; Riboflavin; Ammonium; Adenine; Agmatine; 2-Oxoglutarate; L-Malate; D-Alanyl-D-alanine; D-Alanine; Glycine; L-Serine; L-Arginine; Allantoin; Cys-Gly; Maltose; Maltotriose; N-Acetyl-D-glucosamine(anhydrous)N-Acetylmuramic acid; D Arabinose; Fe3+; Arbutin; L-Lysine; Ornithine; L-Ascorbate; Arsenite; Arsenate; Potassium; L-Proline; Cellobiose; Methanol; Alpha Methyl D glucoside; Beta Methylglucoside; Butanol; Butyrate (n-C4:0); Benzoate; Calcium; 1,5-Diaminopentane; Cellulose (n=4 repeating units); Citrate; Magnesium; Mn2+; Co2+; Zinc; Succinate; Formate; Oxalate; CO2; Cytosine; Cu2+; O2; L-Glutamate; Cytidine; Decanoate (n-C10:0); Deoxycytidine; Dihydroxyacetone; D-Lactate; D-Serine; Celluose (n=500 repeating units, beta-1,4 glc); D-Galacturonate; Ethanolamine; Ethanol; H2; Fe2+; Fe-enterobactin; Folate; D-Fructose; Fumarate; Galactomannan(n=4 repeat units mannose, alpha-1,4 man); Galactomannan (n=600 repeat units mannose, alpha-1,4 man); Galactomannan(n=6 repeat units mannose, alpha-1,4 man); D-Glucosamine; Reduced glutathione; D-Gluconate; Glucomannan (n=4 repeat units, glc beta-1,4 man); Glucomannan (n=600 repeat units, glc beta-1,4 man); Glucomannan (n=6 repeat units, glc beta-1,4 man); D-Glucuronate; Beta-1,3/1,4-glucan (Barley, n=1500, Glc beta1->3,4 Glc); Beta-1,3/1,4-glucan (Barley, n=6, Glc beta1->3,4 Glc); Beta-1,3/1,4-glucan (Barley, n=4, Glc beta1->3,4 Glc); Glycerol 3-phosphate; Glycine betaine; Glycerol; Oxidized glutathione; Hydrogen peroxide; Guanine; Hydrogen sulfide; Protoheme; 4-Hydroxyphenylacetate; Hydroquinone; Hypoxanthine; Hexanoate (n-C6:0); Taurine; Isobutyrate; L-Isoleucine; Myo-Inositol; Alpha L Arabinan; Lactose; L-Lactate; Laminaribiose; Maltoheptaose; Two linked disacharide pentapeptide murein units (uncrosslinked, middle of chain); Two disacharide linked murein units, pentapeptide crosslinked tetrapeptide (A2pm->D-ala) (middle of chain); Two disacharide linked murein units, pentapeptide corsslinked tripeptide (A2pm->A2pm) (middle of chain); Three linked disacharide pentapeptide murein units (uncrosslinked, middle of chain); Three disacharide linked murein units (pentapeptide crosslinked tetrapeptide (A2pm->D-ala) tetrapeptide corsslinked tetrapeptide (A2pm->D-ala)) (middle of chain); Two disacharide linked murein units, tetrapeptide corsslinked tetrapeptide (A2pm->D-ala) (middle of chain); Three disacharide linked murein units (tetrapeptide crosslinked tetrapeptide (A2pm->D-ala) & tetrapeptide corsslinked tetrapeptide (A2pm->D-ala)) (middle of chain); Two linked disacharide pentapeptide and tetrapeptide murein units (uncrosslinked, middle of chain); Two linked disacharide tetrapeptide murein units (uncrosslinked, middle of chain); Two linked disacharide tetrapeptide and tripeptide murein units (uncrosslinked, middle of chain); Two linked disacharide pentapeptide and tripeptide murein units (uncrosslinked, middle of chain); Melibiose; L-Methionine; Undecaprenyl-diphospho-N-acetylmuramoyl-(N-acetylglucosamine)-L-ala-D-glu-meso-2,6-diaminopimeloyl-D-ala-D-ala; Undecaprenyl diphosphate; Methanesulfonate; Nitrogen; Nitrite; Nitrate; Uridine; Undecaprenyl diphosphate galactose-rhamnose-mannose-abequose-acetyl; Octanoate (n-C8:0); Phthiocerol dimycocerosate A (Mtb); Propionate (n-C3:0); Putrescine; Pullulan (n=1200 repeat units, alpha-1,4 and alph-1,6 bounds); Pyruvate.

Boundary reactions, extracellular space, both ways: Sulfate; L-Tryptophan; L-Valine; Raffinose; Spermidine; Urea; L-Rhamnose; Salmochelin-S4; Salicin; D-Sorbitol; Sulfur; Sucrose; Thymidine; Toluene; Undecaprenyl phosphate; Uracil; Xanthine; Xylan (12 backbone units, 3 glcur side chain); Xylan (4 backbone units, 1 glcur side chain); Xylan (8 backbone units, 2 glcur side chain); Xylotriose; D-Xylose; Xylobiose.

Boundary reactions, cytosol, leaves the system: 4-Hydroxy-benzyl alcohol; 5'-deoxyribose; (2R,4S)-2-methyl-2,3,3,4-tetrahydroxytetrahydrofuran; Siroheme.